RUNX1 interacts with co-factors whose precise effect on RUNX1 targets is not known

Organism: Caenorhabditis elegans
Source: Reactome R-CEL-8939243

Inferred computationally, by protein orthology, from the curated human pathway; names of forms and residue numbers follow that pathway's proteins.

References, PMID: 16917507, 22325351, 20506188, 18695000

Part of: Transcriptional regulation by RUNX1

Steps, following the curated links (steps without a link are placed after those that make their inputs):

(1) RUNX1:CBFB binds EP300
Inputs: EP300 (cbp-1) + RUNX1:CBFB
Outputs: RUNX1:CBFB:EP300
Location: nucleoplasm
Where:
  RUNX1:CBFB = complex of bro-1, RUNX1 (rnt-1)
  RUNX1:CBFB:EP300 = complex of EP300 (cbp-1), RUNX1:CBFB
References, PMID: 16917507, 18695000
Follows, from another pathway: CBFB binds RUNX1 (in Regulation of RUNX1 Expression and Activity)
Next: step 2

(2) HIPK2 phosphorylates RUNX1 and EP300
Inputs: 5 ATP + RUNX1:CBFB:EP300
Outputs: p-S249,S273,S276-RUNX1:CBFB:p-S,T-EP300 + 5 ADP
Location: nucleoplasm
Catalyst: HIPK2 (hpk-1), protein serine/threonine kinase activity (EC 2.7.11.-)
Where:
  p-S249,S273,S276-RUNX1:CBFB:p-S,T-EP300 = complex of p-S249,S273,S276-RUNX1:CBFB, p-S,T-EP300 (cbp-1)
  p-S249,S273,S276-RUNX1:CBFB = complex of bro-1, p-S249,T273,S276-RUNX1 (rnt-1)
  p-S249,T273,S276-RUNX1 (rnt-1): with O-phospho-L-serine at 249, O-phospho-L-threonine at 273, O-phospho-L-serine at 276
  p-S,T-EP300 (cbp-1): with O-phospho-L-serine, O-phospho-L-threonine
References, PMID: 16917507, 18695000

(3) RUNX1 binds the SWI/SNF complex
Inputs: RUNX1:CBFB + SWI/SNF chromatin remodelling complex
Outputs: RUNX1:CBFB:SWI/SNF
Location: nucleoplasm
Where:
  SWI/SNF chromatin remodelling complex = complex of SWI/SNF additional components, SMARCA2,SMARCA4:SMARCB1:SMARCC1:SMARCC2
  SWI/SNF additional components = any of let-526(2-2285), pbrm-1, ham-3, Homologues of SMARCD2, Homologues of SMARCD3, swsn-3, swsn-6
  Homologues of SMARCD2 = any of swsn-2.2(1-531), ham-3
  Homologues of SMARCD3 = any of swsn-2.2(2-483), ham-3
  SMARCA2,SMARCA4:SMARCB1:SMARCC1:SMARCC2 = complex of swsn-1, snfc-5, SMARCA2,SMARCA4, swsn-1
  SMARCA2,SMARCA4 = any of Homologues of SMARCA2, SMARCA4 (swsn-4)
  Homologues of SMARCA2 = any of SMARCA2 (swsn-4), pqn-15
  RUNX1:CBFB:SWI/SNF = complex of RUNX1:CBFB, SWI/SNF chromatin remodelling complex
References, PMID: 20506188
Follows, from another pathway: CBFB binds RUNX1 (in Regulation of RUNX1 Expression and Activity)

(4) HIPK2 phosphorylates RUNX1
Inputs: 3 ATP + RUNX1:CBFB
Outputs: 3 ADP + p-S249,S273,S276-RUNX1:CBFB
Location: nucleoplasm
Catalyst: HIPK2 (hpk-1), protein serine/threonine kinase activity (EC 2.7.11.-)
References, PMID: 16917507, 18695000
Follows, from another pathway: CBFB binds RUNX1 (in Regulation of RUNX1 Expression and Activity)

Genes (14): bro-1, cbp-1, ham-3, hpk-1, let-526, pbrm-1, pqn-15, rnt-1, snfc-5, swsn-1, swsn-2.2, swsn-3, swsn-4, swsn-6